Pathway: Phenazine biosynthesis - Pseudomyxococcus hansupus
KEGG pathway mym00405
Organism: Pseudomyxococcus hansupus (Prokaryotes > Bacteria > Myxococcota > Pseudomyxococcus)
The steps and any description are KEGG's general ones. This genome's genes are matched to them by orthology.
Only part of this genome's gene assignments is listed here.
Class: Metabolism > Biosynthesis of other secondary metabolites

Reactions:
Chorismate => Anthranilate. Chorismate + L-Glutamine <=> Anthranilate + Pyruvate + L-Glutamate (R00986, EC 4.1.3.27). Catalysed by anthranilate synthase component I: A176_000818; anthranilate synthase component II: A176_000819.
